caffeoylglucarate biosynthesis

Organism: Setaria italica
Source: SetariaCyc table of 20230103 (computationally predicted pathway/genome database)

Reaction steps:
1. trans-caffeate + coenzyme A + ATP => (E)-caffeoyl-CoA + AMP + diphosphate (EC 6.2.1.12; RXN-1126)
   no enzyme is linked to this step in the database
2. (E)-caffeoyl-CoA + L-quinate <=> chlorogenate + coenzyme A (EC 2.3.1; RXN-2622)
   no enzyme is linked to this step in the database
3. D-glucarate + chlorogenate => 2-O-caffeoylglucarate + L-quinate (EC 2.3.1.98; 2.3.1.98-RXN)
   enzyme: chlorogenic acid:glucaric acid O-caffeoyltransferase, encoded by Seita.1G207700, Seita.1G224000, Seita.1G224500, Seita.1G207800, Seita.1G223800, Seita.4G248700, Seita.8G133300

Genes (7): Seita.1G207700, Seita.1G224000, Seita.1G224500, Seita.1G207800, Seita.1G223800, Seita.4G248700, Seita.8G133300

Identifier: PWY-6673
Pathway class: Phenylpropanoid Derivative Biosynthesis
Linked pathways: trans-caffeate -> phenylpropanoid biosynthesis, initial reactions
Evidence in the reference record: computational

Summary (from the reference record of this pathway):
In Solanum lycopersicum cotyledons, the major intermediates of phenylpropanoid metabolism are chlorogenic acid and 2-O-caffeoylglucarate. In quantitative analysis these two compounds appear to be in a precursor-product relation. Protein extracts of tomato cotyledons were able to catalyze the formation of caffeoylglucaric acid when chlorogenic acid was supplied as the acyl donor [PMID 16665274]. Glucaric acid is the oxidation product of glucose and 2-O-caffeoylglucarate is the acylated product. The biosynthesis of the hydrocinnamic acid esters has for long been thought be similar to the caffeic acid ester, the chlorogenic acid. Alternate routes of enzymic synthesis are being pursued such as the possibility of chlorogenic acid acting as an acyl donor molecule for caffeoyltransferases [PMID 16667263]. Leaves of Solanum lycopersicum plants accumulate caffeate esters with quinate, glucarate and galactarate. These esters are formed by the action of three enzymes; caffeate CoA ligase, caffeoyl-CoA quinate caffeoyltransferase and chlorogenate-glucarate caffeoyltransferase as shown in the above pathway [PMID 20880851].
